A KEGG organism pathway
Organism: Acidovorax sp. JS42 (Prokaryotes > Bacteria > Betaproteobacteria > Acidovorax)
The steps and any description are KEGG's general ones. This genome's genes are matched to them by orthology.

[Interactions and regulation (reference wiring, genes placed by orthology)]
Key: -> activation, -| inhibition, => induced expression, =| repressed expression, --- binding, -+- dissociation, ..> indirect effect, -/- lost interaction, ... state change.
Ajs_0323 [acrA]/Ajs_2836 [acrA]/Ajs_0327 [acrA] --- Ajs_0328 [acrB]
the complex of Ajs_0323 [acrA]/Ajs_2836 [acrA]/Ajs_0327 [acrA] + Ajs_0328 [acrB] --- Ajs_2026 [tolC]
Ajs_2573 [lpxA] -> KDO2-lipid A

[Genes]
Ajs_1955: sulfatase [K03760; EC 2.7.8.43]
Ajs_1858: phosphatidylethanolamine:Kdo2-lipid A phosphoethanolamine transferase [K03760; EC 2.7.8.43]
Ajs_0983: N-acetylmuramoyl-L-alanine amidase [K01448; EC 3.5.1.28]
Ajs_3271: protease Do [K04771; EC 3.4.21.107]
Ajs_0345: DSBA oxidoreductase [K03673; EC 1.8.4.15]
Ajs_1364: DSBA oxidoreductase [K03673; EC 1.8.4.15]
Ajs_1621: Peptidylprolyl isomerase [K03767; EC 5.2.1.8]
Ajs_0323: efflux transporter, RND family, MFP subunit [K03585]
Ajs_2836: efflux transporter, RND family, MFP subunit [K03585]
Ajs_0327: efflux transporter, RND family, MFP subunit [K03585]
Ajs_0328: transporter, hydrophobe/amphiphile efflux-1 (HAE1) family [K18138]
Ajs_2026: type I secretion outer membrane protein, TolC family [K12340]
Ajs_2573: acyl-[acyl-carrier-protein]--UDP-N-acetylglucosamine O-acyltransferase [K00677; EC 2.3.1.129]

The pathway described above: Cationic antimicrobial peptide (CAMP) resistance - Acidovorax sp. JS42
KEGG pathway ajs01503
Class: Human Diseases > Drug resistance: antimicrobial

Cationic antimicrobial peptides (CAMPs) play an important role in host defense against microbial infection and are key components of the innate immune response. These are found among all classes of life ranging from prokaryotes to humans. In addition to the natural peptides, thousands of synthetic variants have been produced. CAMPs weaken the integrity of the bacterial inner and outer membranes and subsequently kill bacterial cells. On the other hand, bacteria have developed a number of mechanisms against CAMPs. These resistance mechanisms include decreased affinity to CAMPs by substitution of anionic cell surface constituents with cationic molecules; biosynthesis and crosslinking of cell envelope components; external trapping mechanisms that bind or neutralize the CAMPs by direct secretion of proteins, or the release of CAMPs binding molecules from the host cell surface; membrane efflux pumps; and production of peptidases.
